Regulon: maker-scaffold02381-snap-gene-0.26 targets (part 1 of 2)
Species: Castanea mollissima
Database: PlantRegMap

Genes with the motif in their promoter (2155):
augustus_masked-scaffold00009-abinit-gene-2.21, augustus_masked-scaffold00013-abinit-gene-2.0, augustus_masked-scaffold00019-abinit-gene-1.8, augustus_masked-scaffold00050-abinit-gene-0.10, augustus_masked-scaffold00065-abinit-gene-0.8, augustus_masked-scaffold00065-abinit-gene-0.9, augustus_masked-scaffold00065-abinit-gene-1.2, augustus_masked-scaffold00069-abinit-gene-1.11, augustus_masked-scaffold00078-abinit-gene-0.1, augustus_masked-scaffold00107-abinit-gene-0.13, augustus_masked-scaffold00133-abinit-gene-1.2, augustus_masked-scaffold00158-abinit-gene-0.3, augustus_masked-scaffold00183-abinit-gene-0.4, augustus_masked-scaffold00193-abinit-gene-0.0, augustus_masked-scaffold00292-abinit-gene-0.1, augustus_masked-scaffold00454-abinit-gene-0.10, augustus_masked-scaffold00457-abinit-gene-0.0, augustus_masked-scaffold00457-abinit-gene-0.1, augustus_masked-scaffold00457-abinit-gene-0.4, augustus_masked-scaffold00460-abinit-gene-1.6, augustus_masked-scaffold00465-abinit-gene-0.1, augustus_masked-scaffold00468-abinit-gene-0.12, augustus_masked-scaffold00486-abinit-gene-0.11, augustus_masked-scaffold00500-abinit-gene-0.11, augustus_masked-scaffold00508-abinit-gene-0.2,
augustus_masked-scaffold00536-abinit-gene-0.1, augustus_masked-scaffold00544-abinit-gene-0.0, augustus_masked-scaffold00557-abinit-gene-0.1, augustus_masked-scaffold00647-abinit-gene-0.8, augustus_masked-scaffold00662-abinit-gene-0.3, augustus_masked-scaffold00676-abinit-gene-0.7, augustus_masked-scaffold00704-abinit-gene-0.0, augustus_masked-scaffold00712-abinit-gene-0.1, augustus_masked-scaffold00729-abinit-gene-0.0, augustus_masked-scaffold00732-abinit-gene-0.8, augustus_masked-scaffold00752-abinit-gene-0.0, augustus_masked-scaffold00758-abinit-gene-0.3, augustus_masked-scaffold00759-abinit-gene-0.14, augustus_masked-scaffold00901-abinit-gene-0.1, augustus_masked-scaffold00917-abinit-gene-0.6, augustus_masked-scaffold00922-abinit-gene-0.7, augustus_masked-scaffold00963-abinit-gene-0.0, augustus_masked-scaffold00974-abinit-gene-0.5, augustus_masked-scaffold00985-abinit-gene-0.9, augustus_masked-scaffold01000-abinit-gene-0.0, augustus_masked-scaffold01104-abinit-gene-0.7, augustus_masked-scaffold01129-abinit-gene-0.6, augustus_masked-scaffold01193-abinit-gene-0.9, augustus_masked-scaffold01198-abinit-gene-0.6, augustus_masked-scaffold01228-abinit-gene-0.9,
augustus_masked-scaffold01275-abinit-gene-0.4, augustus_masked-scaffold01291-abinit-gene-0.5, augustus_masked-scaffold01303-abinit-gene-0.2, augustus_masked-scaffold01304-abinit-gene-0.4, augustus_masked-scaffold01343-abinit-gene-0.10, augustus_masked-scaffold01349-abinit-gene-0.4, augustus_masked-scaffold01375-abinit-gene-0.8, augustus_masked-scaffold01390-abinit-gene-0.5, augustus_masked-scaffold01489-abinit-gene-0.0, augustus_masked-scaffold01515-abinit-gene-0.1, augustus_masked-scaffold01689-abinit-gene-0.11, augustus_masked-scaffold01770-abinit-gene-0.6, augustus_masked-scaffold01801-abinit-gene-0.1, augustus_masked-scaffold01807-abinit-gene-0.6, augustus_masked-scaffold01933-abinit-gene-0.1, augustus_masked-scaffold01968-abinit-gene-0.0, augustus_masked-scaffold02007-abinit-gene-0.4, augustus_masked-scaffold02015-abinit-gene-0.4, augustus_masked-scaffold02044-abinit-gene-0.4, augustus_masked-scaffold02101-abinit-gene-0.10, augustus_masked-scaffold02107-abinit-gene-0.2, augustus_masked-scaffold02142-abinit-gene-0.2, augustus_masked-scaffold02186-abinit-gene-0.2, augustus_masked-scaffold02194-abinit-gene-0.1, augustus_masked-scaffold02229-abinit-gene-0.0,
augustus_masked-scaffold02298-abinit-gene-0.8, augustus_masked-scaffold02315-abinit-gene-0.12, augustus_masked-scaffold02335-abinit-gene-0.1, augustus_masked-scaffold02427-abinit-gene-0.13, augustus_masked-scaffold02675-abinit-gene-0.0, augustus_masked-scaffold02705-abinit-gene-0.1, augustus_masked-scaffold02970-abinit-gene-0.6, augustus_masked-scaffold03011-abinit-gene-0.8, augustus_masked-scaffold03012-abinit-gene-0.3, augustus_masked-scaffold03147-abinit-gene-0.4, augustus_masked-scaffold03175-abinit-gene-0.1, augustus_masked-scaffold03242-abinit-gene-0.1, augustus_masked-scaffold03327-abinit-gene-0.7, augustus_masked-scaffold03361-abinit-gene-0.4, augustus_masked-scaffold03389-abinit-gene-0.5, augustus_masked-scaffold03391-abinit-gene-0.5, augustus_masked-scaffold03484-abinit-gene-0.13, augustus_masked-scaffold03551-abinit-gene-0.3, augustus_masked-scaffold03644-abinit-gene-0.3, augustus_masked-scaffold03761-abinit-gene-0.6, augustus_masked-scaffold03795-abinit-gene-0.3, augustus_masked-scaffold03827-abinit-gene-0.0, augustus_masked-scaffold04092-abinit-gene-0.0, augustus_masked-scaffold04146-abinit-gene-0.3, augustus_masked-scaffold04208-abinit-gene-0.4,
augustus_masked-scaffold04289-abinit-gene-0.10, augustus_masked-scaffold04289-abinit-gene-0.5, augustus_masked-scaffold04500-abinit-gene-0.1, augustus_masked-scaffold04559-abinit-gene-0.7, augustus_masked-scaffold04625-abinit-gene-0.0, augustus_masked-scaffold04969-abinit-gene-0.0, augustus_masked-scaffold05035-abinit-gene-0.1, augustus_masked-scaffold05080-abinit-gene-0.0, augustus_masked-scaffold05141-abinit-gene-0.3, augustus_masked-scaffold05170-abinit-gene-0.2, augustus_masked-scaffold05184-abinit-gene-0.6, augustus_masked-scaffold05407-abinit-gene-0.0, augustus_masked-scaffold05476-abinit-gene-0.4, augustus_masked-scaffold05485-abinit-gene-0.0, augustus_masked-scaffold05495-abinit-gene-0.0, augustus_masked-scaffold05573-abinit-gene-0.1, augustus_masked-scaffold05798-abinit-gene-0.2, augustus_masked-scaffold05845-abinit-gene-0.3, augustus_masked-scaffold05949-abinit-gene-0.0, augustus_masked-scaffold05978-abinit-gene-0.4, augustus_masked-scaffold05998-abinit-gene-0.1, augustus_masked-scaffold06018-abinit-gene-0.1, augustus_masked-scaffold06054-abinit-gene-0.0, augustus_masked-scaffold06094-abinit-gene-0.0, augustus_masked-scaffold06234-abinit-gene-0.0,
augustus_masked-scaffold06349-abinit-gene-0.2, augustus_masked-scaffold06396-abinit-gene-0.2, augustus_masked-scaffold06477-abinit-gene-0.5, augustus_masked-scaffold06479-abinit-gene-0.1, augustus_masked-scaffold06509-abinit-gene-0.6, augustus_masked-scaffold06539-abinit-gene-0.0, augustus_masked-scaffold06558-abinit-gene-0.0, augustus_masked-scaffold06642-abinit-gene-0.3, augustus_masked-scaffold06917-abinit-gene-0.4, augustus_masked-scaffold06954-abinit-gene-0.1, augustus_masked-scaffold06991-abinit-gene-0.1, augustus_masked-scaffold07058-abinit-gene-0.0, augustus_masked-scaffold07235-abinit-gene-0.2, augustus_masked-scaffold07309-abinit-gene-0.0, augustus_masked-scaffold07336-abinit-gene-0.1, augustus_masked-scaffold07351-abinit-gene-0.1, augustus_masked-scaffold07387-abinit-gene-0.4, augustus_masked-scaffold07478-abinit-gene-0.3, augustus_masked-scaffold07547-abinit-gene-0.1, augustus_masked-scaffold07644-abinit-gene-0.1, augustus_masked-scaffold07719-abinit-gene-0.1, augustus_masked-scaffold07808-abinit-gene-0.0, augustus_masked-scaffold08009-abinit-gene-0.3, augustus_masked-scaffold08140-abinit-gene-0.0, augustus_masked-scaffold08169-abinit-gene-0.3,
augustus_masked-scaffold08312-abinit-gene-0.1, augustus_masked-scaffold08348-abinit-gene-0.3, augustus_masked-scaffold08534-abinit-gene-0.1, augustus_masked-scaffold08620-abinit-gene-0.1, augustus_masked-scaffold08730-abinit-gene-0.0, augustus_masked-scaffold08811-abinit-gene-0.3, augustus_masked-scaffold09669-abinit-gene-0.0, augustus_masked-scaffold09697-abinit-gene-0.4, augustus_masked-scaffold09735-abinit-gene-0.3, augustus_masked-scaffold09872-abinit-gene-0.0, augustus_masked-scaffold09884-abinit-gene-0.0, augustus_masked-scaffold10417-abinit-gene-0.1, augustus_masked-scaffold10561-abinit-gene-0.1, augustus_masked-scaffold10583-abinit-gene-0.1, augustus_masked-scaffold10847-abinit-gene-0.4, augustus_masked-scaffold10912-abinit-gene-0.0, augustus_masked-scaffold11107-abinit-gene-0.2, augustus_masked-scaffold11163-abinit-gene-0.0, augustus_masked-scaffold11193-abinit-gene-0.2, augustus_masked-scaffold11294-abinit-gene-0.2, augustus_masked-scaffold11599-abinit-gene-0.0, augustus_masked-scaffold11688-abinit-gene-0.0, augustus_masked-scaffold11877-abinit-gene-0.1, augustus_masked-scaffold12120-abinit-gene-0.1, augustus_masked-scaffold12201-abinit-gene-0.0,
augustus_masked-scaffold12527-abinit-gene-0.5, augustus_masked-scaffold12530-abinit-gene-0.0, augustus_masked-scaffold12592-abinit-gene-0.0, augustus_masked-scaffold12803-abinit-gene-0.0, augustus_masked-scaffold13238-abinit-gene-0.0, augustus_masked-scaffold13254-abinit-gene-0.0, augustus_masked-scaffold13588-abinit-gene-0.0, augustus_masked-scaffold13684-abinit-gene-0.0, augustus_masked-scaffold13824-abinit-gene-0.0, augustus_masked-scaffold14136-abinit-gene-0.1, augustus_masked-scaffold14446-abinit-gene-0.4, augustus_masked-scaffold14918-abinit-gene-0.0, augustus_masked-scaffold15321-abinit-gene-0.0, augustus_masked-scaffold15580-abinit-gene-0.0, augustus_masked-scaffold16163-abinit-gene-0.0, augustus_masked-scaffold16590-abinit-gene-0.0, augustus_masked-scaffold16742-abinit-gene-0.1, augustus_masked-scaffold16854-abinit-gene-0.1, augustus_masked-scaffold17250-abinit-gene-0.1, augustus_masked-scaffold17430-abinit-gene-0.0, augustus_masked-scaffold17563-abinit-gene-0.0, augustus_masked-scaffold17642-abinit-gene-0.0, augustus_masked-scaffold17683-abinit-gene-0.1, augustus_masked-scaffold17855-abinit-gene-0.2, augustus_masked-scaffold18289-abinit-gene-0.0,
augustus_masked-scaffold18517-abinit-gene-0.1, augustus_masked-scaffold19502-abinit-gene-0.0, augustus_masked-scaffold19573-abinit-gene-0.0, augustus_masked-scaffold19924-abinit-gene-0.0, augustus_masked-scaffold20119-abinit-gene-0.0, augustus_masked-scaffold20221-abinit-gene-0.0, augustus_masked-scaffold20308-abinit-gene-0.0, augustus_masked-scaffold20317-abinit-gene-0.2, augustus_masked-scaffold21293-abinit-gene-0.0, augustus_masked-scaffold21727-abinit-gene-0.0, augustus_masked-scaffold22869-abinit-gene-0.0, augustus_masked-scaffold23028-abinit-gene-0.0, augustus_masked-scaffold23705-abinit-gene-0.0, augustus_masked-scaffold25629-abinit-gene-0.1, augustus_masked-scaffold25924-abinit-gene-0.0, augustus_masked-scaffold26417-abinit-gene-0.1, augustus_masked-scaffold27160-abinit-gene-0.0, augustus_masked-scaffold27465-abinit-gene-0.0, augustus_masked-scaffold27570-abinit-gene-0.1, augustus_masked-scaffold29156-abinit-gene-0.0, augustus_masked-scaffold29564-abinit-gene-0.0, augustus_masked-scaffold29668-abinit-gene-0.0, augustus_masked-scaffold29945-abinit-gene-0.0, augustus_masked-scaffold30805-abinit-gene-0.0, augustus_masked-scaffold31736-abinit-gene-0.0,
augustus_masked-scaffold32553-abinit-gene-0.0, augustus_masked-scaffold34941-abinit-gene-0.0, augustus_masked-scaffold36005-abinit-gene-0.0, augustus_masked-scaffold36011-abinit-gene-0.0, augustus_masked-scaffold37328-abinit-gene-0.0, augustus_masked-scaffold37781-abinit-gene-0.0, g10001, g10117, g10313, g10402, g10583, g10728, g10778, g10845, g10874, g10908, g10924, g10998, g10999, g11124, g11140, g11188, g11272, g11304, g1134,
g11354, g11363, g11395, g11402, g11444, g1145, g11459, g11546, g11590, g1161, g11618, g11619, g11686, g11793, g11818, g11932, g12004, g12040, g12046, g12076, g12135, g12143, g1215, g12154, g12195,
g122, g12284, g1238, g12416, g1257, g12577, g12585, g12593, g12600, g12747, g12778, g12799, g12821, g12839, g12842, g12887, g12934, g12948, g13221, g13237, g13295, g13306, g13358, g13395, g13399,
g13463, g13478, g13542, g13580, g13587, g13702, g13754, g13806, g13808, g13811, g14002, g14010, g14012, g14018, g1406, g14073, g14074, g14082, g14105, g14142, g14190, g14210, g14280, g14283, g14362,
g14384, g1439, g14459, g14464, g14516, g14525, g14585, g1459, g14608, g14663, g14692, g14731, g14815, g14831, g14840, g14861, g14940, g14964, g15078, g15188, g15240, g15281, g15336, g15346, g15388,
g15436, g1546, g15463, g1547, g15486, g15523, g15555, g15571, g15611, g15628, g15653, g15757, g15758, g15774, g15833, g15925, g15940, g15976, g1600, g1601, g16067, g16171, g16194, g16234, g16332,
g16417, g16437, g16446, g16491, g16508, g16540, g16555, g16580, g16588, g16605, g16615, g16698, g16735, g16788, g16864, g16866, g1696, g16984, g1703, g17062, g17081, g17091, g17128, g17213, g17247,
g17327, g17396, g17408, g17521, g17597, g17603, g1763, g17652, g17755, g17769, g18158, g18182, g18291, g18343, g18425, g18458, g18461, g18522, g18546, g18550, g1856, g18584, g18656, g18672, g1868,
g18700, g18715, g18737, g18863, g1893, g18981, g19, g19122, g19148, g19151, g19194, g19199, g19225, g19236, g19328, g19344, g19391, g19399, g19472, g19494, g19537, g19543, g19572, g19593, g19655,
g19681, g19697, g1970, g19721, g2, g20092, g20121, g20204, g20237, g20275, g20300, g20301, g20334, g2039, g2041, g20446, g20482, g20516, g20553, g20558, g20601, g20679, g2084, g20975, g20976,
g21020, g21023, g21128, g21154, g21195, g21250, g2132, g21387, g21461, g21471, g21483, g2149, g21647, g21727, g21736, g21892, g21893, g21900, g22000, g22009, g22044, g22191, g22202, g22267, g2227,
g22271, g22355, g22425, g22491, g22506, g22622, g22652, g22680, g22697, g22943, g22976, g23019, g23051, g23064, g23092, g23185, g23341, g23358, g23378, g23410, g23424, g23446, g23477, g23494, g23541,
g23579, g23593, g23606, g23668, g23669, g23681, g23701, g23943, g24016, g24132, g24134, g24155, g24238, g24256, g24282, g24308, g24330, g24450, g24616, g24646, g24713, g24877, g24878, g24947, g24986,
g25031, g25086, g25153, g25241, g25357, g25483, g25551, g25566, g25593, g25653, g25688, g25995, g26107, g26199, g26302, g26316, g26330, g26335, g26341, g26387, g26404, g26432, g26491, g26584, g26600,
g26613, g2666, g26662, g26697, g26830, g26897, g26998, g27015, g27016, g27039, g27143, g27144, g27314, g27321, g27388, g27410, g27425, g27469, g27484, g2749, g276, g27602, g27716, g27783, g27817,
g27925, g27965, g28002, g28092, g28106, g28158, g28159, g28164, g28261, g28322, g28323, g28337, g28343, g2841, g28428, g28475, g28519, g2852, g28546, g28563, g28591, g28687, g28824, g28978, g29024,
g29072, g29184, g29212, g29313, g29315, g29382, g29384, g29473, g29481, g2949, g29586, g29677, g29693, g29698, g29702, g29793, g29822, g30042, g30095, g30100, g30178, g30196, g30270, g30277, g30346,
g30347, g30371, g30396, g30510, g30527, g30562, g30586, g3060, g3061, g30639, g30732, g30746, g30753, g30785, g30831, g30858, g30860, g30875, g3088, g30893, g30967, g31003, g31046, g31069, g31125,
g31186, g31189, g31207, g31229, g31282, g31384, g31388, g31442, g3147, g3162, g3167, g31746, g31803, g31818, g31856, g31868, g32024, g32094, g32177, g32195, g3222, g3234, g32397, g3251, g32522,
g326, g32621, g32684, g328, g32832, g32906, g33064, g33117, g33239, g33268, g33277, g33430, g33496, g3350, g33510, g33688, g33703, g33785, g33813, g33815, g33825, g3401, g34043, g3416, g34178,
g34239, g34351, g34376, g34402, g34441, g34463, g34531, g34746, g34801, g34879, g34904, g34933, g34967, g34974, g35014, g3502, g35119, g35131, g35197, g35216, g35243, g35262, g35376, g35455, g35695,
g35697, g35891, g35914, g36, g36094, g36159, g36166, g36443, g36453, g3651, g36635, g36725, g36753, g36793, g3680, g36847, g36867, g36905, g36977, g3709, g37139, g37197, g3724, g37324, g37326,
g3739, g37399, g3750, g3759, g37645, g37729, g37872, g37896, g379, g37904, g37968, g37991, g38162, g38217, g38318, g38407, g3841, g38586, g38639, g38675, g38702, g38754, g3886, g39119, g39136,
g39166, g39196, g3922, g3929, g39333, g39360, g39397, g394, g39526, g39590, g39631, g39656, g39668, g39722, g39772, g39776, g39797, g39818, g39920, g39965, g40012, g40042, g40250, g40261, g40311,
g40316, g40323, g40405, g40433, g40540, g40565, g40588, g40601, g4061, g40618, g40662, g40687, g40934, g40944, g40978, g41045, g41060, g41100, g41123, g41130, g41135, g41291, g41423, g41508, g41518,
g41692, g4172, g4178, g41795, g41805, g41859, g41913, g4195, g41992, g42001, g42025, g42064, g42179, g42285, g42352, g42358, g42392, g42440, g42451, g42511, g42546, g42593, g42615, g42617, g42654,
g42681, g42726, g42742, g42842, g42879, g42911, g43037, g43083, g43161, g43191, g43199, g43200, g43263, g43282, g43304, g43329, g43484, g43489, g43543, g43557, g43596, g43627, g43633, g4366, g43668,
g43706, g43709, g43712, g43730, g43818, g43952, g44021, g44049, g44070, g44073, g44094, g44145, g442, g4420, g44206, g44225, g44228, g4423, g44295, g44310, g44397, g44398, g44437, g44438, g44457,
g44498, g44541, g44551, g44609, g44631, g44665, g44729, g44830, g44918, g44938, g44968, g45078, g45095, g45113, g45168, g45187, g45257, g45282, g45289, g45388, g45436, g45478, g45569, g45682, g45725,
g45726, g45767, g45793, g45885, g45934, g45996, g46014, g46081, g4609, g46106, g46162, g46164, g46180, g46268, g4627, g46353, g46386, g46452, g46479, g46693, g46704, g46813, g46862, g46863, g46870,
g46890, g46963, g47024, g47178, g47262, g47376, g47397, g47405, g4746, g47533, g47586, g47661, g47667, g47682, g4769, g47729, g47744, g4777, g47889, g47894, g47898, g47922, g48, g48044, g48118,
g48151, g48161, g48175, g4820, g48237, g48263, g48359, g48390, g484, g48439, g48454, g48572, g48618, g48642, g48688, g48753, g48880, g48977, g48978, g48981, g48984, g49054, g49055, g49082, g49083,
g49108, g49213, g49242, g49301, g49309, g49390, g49515, g49552, g49625, g4967, g49679, g49777, g49797, g49808, g49964, g50128, g50163, g50217, g50285, g50302, g50331, g5034, g50389, g50474, g50482,
g50674, g50675, g50723, g5090, g50944, g50992, g51007, g51043, g51061, g51217, g51242, g51262, g51275, g51289, g51314, g51379, g51488, g51496, g5163, g51631, g51719, g51724, g51755, g51791, g51920,
g51925, g51961, g51966, g52083, g52084, g52087, g5219, g52259, g52283, g52364, g52392, g52399, g52492, g52539, g52569, g52611, g52623, g52625, g52629, g52630, g52636, g52706, g52765, g52808, g52850,
g52853, g52870, g52906, g52934, g52957, g52967, g53003, g53033, g53060, g53080, g5311, g53113, g53131, g53150, g53187, g53215, g53429, g5345, g53553, g53693, g53761, g53884, g53900, g53936, g54083,
g54240, g5434, g54380, g54382, g54391, g54435, g54469, g54544, g54567, g54575, g54577, g54599, g54744, g54754, g54761, g54805, g54808, g54870, g54886, g54917, g54959, g55045, g55135, g55172, g55185,
g55228, g55275, g55360, g55363, g55520, g55648, g55676, g55715, g55765, g55832, g55837, g55848, g55879, g55893, g55943, g56046, g56061, g5610, g56221, g56294, g56366, g56382, g56385, g56497, g56499,
g56503, g5660, g5666, g56695, g56711, g56790, g56794, g56805, g56837, g56875, g57430, g57474, g57547, g57561, g57628, g57665, g57666, g57678, g5768, g57693, g57748, g57796, g57831, g57839, g57956,
g57965, g58024, g58101, g5815, g58170, g58183, g58277, g58303, g58323, g58331, g58391, g58415, g58446, g58464, g58468, g5849, g58519, g58541, g58648, g58665, g5868, g58732, g58801, g58821, g58867,
g58870, g58930, g5905, g59051, g59098, g59099, g59236, g59248, g59360, g59419, g59427, g59448, g59474, g59513, g59546, g59567, g59601, g59608, g59668, g59694, g59815, g59816, g59923, g5998, g600,
g60100, g60101, g60156, g6017, g60187, g6023, g60390, g60425, g60451, g60487, g6064, g60691, g60773, g60794, g60802, g60809, g60863, g60890, g60914, g60931, g60948, g60949, g60957, g60964, g61090,
g61097, g61139, g61154, g61160, g6122, g61265, g61276, g61286, g61295, g61308, g61446, g61468, g61495, g61518, g61575, g61580, g61608, g61705, g61830, g61987, g62013, g62037, g62126, g6213, g62140,
g62141, g62219, g62220, g62246, g62248, g62260, g62313, g62332, g62340, g62441, g6246, g6247, g625, g62551, g62563, g62637, g62702, g62708, g62751, g6279, g62802, g62813, g62828, g62854, g62855,
g62883, g63011, g6306, g63072, g63080, g63124, g63125, g63198, g63259, g63268, g63276, g63328, g63334, g63451, g63532, g63533, g6365, g63670, g63781, g6381, g63867, g64085, g64374, g64400, g64571,
g64585, g64699, g64719, g64799, g64804, g64884, g64937, g65077, g65103, g65156, g65163, g6518, g65312, g65313, g65346, g65355, g65356, g65397, g65480, g65565, g65586, g65609, g65734, g65803, g65811,
g65832, g65859, g65864, g65935, g65980, g66008, g6612, g66211, g66309, g66398, g66443, g6648, g66518, g66540, g66628, g6666, g66695, g66751, g66772, g66773, g66778, g66871, g66891, g66949, g67000,
g67091, g67180, g67196, g67273, g67286, g67397, g67414, g67490, g67583, g67759, g67827, g67859, g67863, g67895, g67974, g68100, g68108, g68126, g68192, g68198, g68289, g68349, g68461, g68493, g68561,
g68570, g6877, g68849, g6913, g69194, g69214, g6923, g6924, g6930, g69403, g69406, g69505, g69611, g69616, g69689, g69855, g6987, g69963, g7003, g7005, g70116, g70148, g70266, g70382, g70386,
g70564, g70572, g70573, g70622, g70749, g70765, g70881, g7094, g71026, g71438, g71478, g71549, g71575, g71667, g71951, g7201, g72010, g72066, g7234, g72473, g72474, g72483, g7268, g72778, g72875,
g72919, g73036, g73121, g73229, g73233, g73365, g73421, g7344, g73559, g73643, g73880, g73891, g73977, g73979, g7405, g74077, g74078, g74170, g74176, g74211, g74212, g74230, g74243, g74305, g74339,
g74386, g74427, g74469, g74473, g74674, g74877, g74898, g74903, g74914, g75047, g7506, g75213, g75231, g75256, g75257, g75329, g75376, g75398, g75399, g75471, g7572, g75782, g75900, g76097, g7610,
g7611, g76112, g7629, g7645, g76477, g7650, g76677, g76737, g7679, g77029, g7719, g77198, g77199, g7729, g7730, g77358, g7755, g7762, g7763, g77719, g77720, g77733, g77834, g77938, g7803,
g78070, g78071, g78079, g78262, g78287, g78308, g7834, g78394, g78479, g7859, g78622, g7868, g7903, g79076, g79077, g7926, g79649, g79650, g79685, g80243, g8029, g8034, g8041, g8120, g8192
